EMBL GEMs Streptobacillus notomytis KWG2: Aromatic Compound degradation
Organism: Streptobacillus notomytis KWG2
6 reactions and 1 gene.
The model file names no subsystems; reactions are grouped by the subsystem or pathway that their identifiers have in BiGG, VMH, KEGG or MetaCyc, so a group may be only a fragment of its pathway.

reaction | equation | compartment | EC | gene rule | PMID
Benzoylsuccinyl-CoA thiolase | Coenzyme A + 4 H+ + O-Succinylbenzoyl-CoA <=> Succinyl-CoA + Benzoyl-CoA | cytosol | - | - | -
Benzyl alcohol dehydrogenase | Nicotinamide adenine dinucleotide + Benzyl alcohol <=> H+ + Nicotinamide adenine dinucleotide - reduced + Benzaldehyde | cytosol | 1.1.1.90 | - | -
Benzaldehyde dehydrogenase | H2O + Nicotinamide adenine dinucleotide + Benzaldehyde => 2 H+ + Nicotinamide adenine dinucleotide - reduced + Benzoate | cytosol | 1.2.1.29 | WP_073508239.1 | -
Benzoate CoA ligase | ATP + Coenzyme A + 4 H+ + Benzoate => AMP + Diphosphate + Benzoyl-CoA | cytosol | 6.2.1.25 | - | -
P-cresol methylhydroxylase / 4-hydroxybenzyl alcohol dehydrogenase(membrane bound, enzyme) | Menaquinone 8 [cytosol] + 4-Hydroxy-benzyl alcohol [periplasm] => Menaquinol 8 [cytosol] + 4-Hydroxybenzaldehyde [periplasm] | several | - | - | -
VNDH 2 | H2O + Nicotinamide adenine dinucleotide + 4-Hydroxybenzaldehyde => 4-Hydroxybenzoate + 2 H+ + Nicotinamide adenine dinucleotide - reduced | cytosol | 1.2.1.64 | WP_073508239.1 | -